EMBL GEMs Bacillus shacheensis HNA 14: genome-scale metabolic model of Bacillus shacheensis HNA 14
Built automatically with CarveMe from the RefSeq genome (Machado et al. 2018, PMID 30192979).

The model has 1544 reactions, 1086 metabolites and 870 genes. Metabolites by compartment: cytosol 763, extracellular space 179, periplasm 144.
The model file names no subsystems; reactions are grouped by the subsystem or pathway that their identifiers have in BiGG, VMH, KEGG or MetaCyc, so a group may be only a fragment of its pathway.

Subsystems (reactions, genes):
- Exchange and demand reactions: 180, 0
- Alternate Carbon Metabolism: 113, 111
- Transport, Inner Membrane: 107, 52
- Cell Envelope Biosynthesis: 104, 37
- Transport: 100, 122
- Cofactor and Prosthetic Group Biosynthesis: 93, 88
- Nucleotide Salvage Pathway: 86, 48
- Glycerophospholipid metabolism: 73, 11
- Transport, Outer Membrane Porin: 65, 2
- Membrane Lipid Metabolism: 49, 25
- Transport, extracellular: 36, 33
- Arginine and proline metabolism: 30, 34
- Amino acids and related molecules: 24, 21
- Glycolysis / Gluconeogenesis: 21, 30
- Valine, leucine, and isoleucine metabolism: 19, 16
- Purine and Pyrimidine Biosynthesis: 19, 20
- Methionine Metabolism: 19, 11
- Tyrosine, Tryptophan, and Phenylalanine Metabolism: 19, 22
- Reactions with no subsystem: 17, 16
- Oxidative Phosphorylation: 16, 17
- Murein Recycling: 14, 10
- Carbohydrates and related molecules: 14, 14
- Inorganic Ion Transport and Metabolism: 14, 9
- Transport, Outer Membrane: 13, 2
- Nucleotides and nucleic acids: 13, 8
- Threonine and Lysine Metabolism: 13, 17
- Cysteine Metabolism: 12, 16
- Pentose phosphate pathway: 12, 16
- Citric Acid Cycle: 10, 17
- Glycine and Serine Metabolism: 10, 12
- Vitamins and Cofactor Biosynthesis: 9, 7
- Pyruvate metabolism: 8, 9
- Folate Metabolism: 8, 10
- Lipids: 7, 12
- Alanine and Aspartate Metabolism: 7, 8
- Histidine metabolism: 7, 7
- Valine, leucine and isoleucine degradation: 7, 13
- Nitrogen metabolism: 6, 4
- Murein Biosynthesis: 6, 4
- 4 hydroxyphenylacetate catabolism: 5, 3
- Purine metabolism: 5, 4
- Phosphate and sulfur: 5, 3
- Anaplerotic Reactions: 5, 6
- Nucleotide Metabolism: 4, 4
- Amino Acid Metabolism: 4, 4
- Sulfur metabolism: 4, 2
- Butanoate metabolism: 4, 3
- Coenzymes and prosthetic groups: 4, 3
- Membrane bioenergetics: 4, 9
- Pyrimidine metabolism: 4, 3
- Glutamate metabolism: 4, 6
- Tyrosine metabolism: 3, 2
- Fatty Acid Degradation: 3, 8
- Lysine biosynthesis: 3, 2
- Glycerolipid metabolism: 3, 5
- Methylglyoxal Metabolism: 3, 5
- Glycine, serine and threonine metabolism: 3, 8
- Fatty acid activation: 3, 4
- Fatty Acid Metabolism: 3, 0
- Fructose and mannose metabolism: 3, 4
- Energy Metabolism: 3, 0
- Galactose metabolism: 3, 1
- Central Metabolism: 3, 8
- Glyoxylate and dicarboxylate metabolism: 3, 8
- Glyoxylate Metabolism: 3, 3
- Fatty acid synthesis: 3, 6
- Glycolysis: 2, 2
- Propanoate metabolism: 2, 3
- Nucleotides: 2, 2
- Alternate Carbon and Nitrogen source, Amines and Polyamines Metabolism: 2, 3
- Aromatic Compound degradation: 2, 1
- Other Amino Acid Metabolism: 2, 2
- Secondary transporters: 2, 2
- Folate biosynthesis: 2, 2
- Riboflavin metabolism: 2, 2
- Starch and sucrose metabolism: 2, 2
- NAD Metabolism: 2, 4
- Biomass and maintenance functions: 2, 3
- TCA cycle: 2, 3
- Gluconeogenesis: 2, 1
- Glycogen and sucrose metabolism: 2, 0
- Benzoate degradation: 1, 2
- Urea cycle and metabolism of amino groups: 1, 1
- Alternate Carbon, Butanediol Metabolism: 1, 3
- Pyruvate Met: 1, 1
- Purine metabolism (De novo): 1, 2
- Stickland Reaction: 1, 1
- Redox Metabolism: 1, 2
- ATP-driven transport: 1, 3
- Other function: 1, 1
- Methane metabolism: 1, 2
- One carbon pool by folate: 1, 2
- Putative Transporters: 1, 0
- Calvin cycle/Pentose phosphate pathway: 1, 0
- Glutathione metabolism: 1, 2
- Terpenoid backbone biosynthesis: 1, 2
- Glycine, serine, alanine, and threonine metabolism: 1, 1
- Citrate cycle (TCA cycle): 1, 1
- Fatty acid elongation: 1, 6
- Channel-type facilitator: 1, 6
- Inositol phosphate metabolism: 1, 0
- 1 2 Propanediol Catabolism: 1, 1
- Inositol Metabolism: 1, 1
- Nicotinate and nicotinamide metabolism: 1, 1
- Aromatic Acid Breakdown: 1, 1
- Starch metabolism: 1, 1
- Vitamin B6 metabolism: 1, 0
- Raffinose Metabolism: 1, 2
- Alternate Carbon source: 1, 1
- Pentose and glucuronate interconversions: 1, 1
- PEP-dependent transporter: 1, 0
- Oxidoreduction of electron transfer metabolites: 1, 1
- SUCC transport: 1, 1
- Cofactor and Prosthetic Group Metabolism: 1, 5
- Thiamine metabolism: 1, 2
- Tryptophan metabolism: 1, 2
- Aminosugar metabolism: 1, 1
- UREA CYCLE: 1, 3

Biomass reaction Biomass reaction: 0.000215957 10-Formyltetrahydrofolate + 0.497466 L-Alanine + 0.000215957 S-Adenosyl-L-methionine + 0.286451 L-Arginine + 0.233442 L-Asparagine + 0.233442 L-Aspartate + 52.4155 ATP + 0.00504062 Calcium + 0.00504062 Chloride + 0.000557809 Coenzyme A + 9.68419e-05 Co2+ + 0.129292 CTP + 0.000686609 Cu2+ + 0.0886878 L-Cysteine + 0.0253397 DATP + 0.0261638 DCTP + 0.0261638 DGTP + 0.0253397 DTTP + 0.000215957 Flavin adenine dinucleotide oxidized + 0.00650293 Fe2+ + 0.00756142 Fe3+ + 0.254849 L-Glutamine + 0.254849 L-Glutamate + 0.59329 Glycine + 0.208303 GTP + 47.0666 H2O + 0.0917461 L-Histidine + 0.281354 L-Isoleucine + 0.189029 Potassium + 0.436303 L-Leucine + 0.332324 L-Lysine + 0.148832 L-Methionine + 0.00840103 Magnesium + 0.000215957 5,10-Methylenetetrahydrofolate + 0.000669178 Mn2+ + 9.68419e-05 Menaquinol 8 + 0.00177318 Nicotinamide adenine dinucleotide + 0.000432883 Nicotinamide adenine dinucleotide phosphate + 0.179414 L-Phenylalanine + 0.214074 L-Proline + 0.000215957 Pyridoxal 5'-phosphate + 0.000215957 Riboflavin + 0.208977 L-Serine + 0.004201 Sulfate + 0.000215957 5,6,7,8-Tetrahydrofolate + 0.000215957 Thiamine diphosphate + 0.245675 L-Threonine + 0.0550478 L-Tryptophan + 0.133541 L-Tyrosine + 0.0968419 Undecaprenyl-diphospho-N-acetylmuramoyl-(N-acetylglucosamine)-L-ala-D-glu-meso-2,6-diaminopimeloyl-D-ala-D-ala + 0.139553 UTP + 0.409798 L-Valine + 0.000330231 Zinc => 52.2462 ADP + 52.2462 H+ + 52.242 Phosphate + 0.749462 Diphosphate